Chorismate biosynthesis in Desulfonauticus submarinus

Class: Metabolic intermediate biosynthesis. Proteins placed by automatic annotation (unreviewed entries).

Sub-pathway: chorismate from D-erythrose 4-phosphate and phosphoenolpyruvate
Step 3 of 7: 3-dehydroquinate dehydratase (EC 4.2.1.10). Genes: aroQ (SAMN04488516_101291, A0A1H0A7X1)
  3-dehydroquinate = 3-dehydroshikimate + H2O [RHEA:21096]
Step 4 of 7: shikimate dehydrogenase (NADP(+)) (EC 1.1.1.25). Genes: aroE (SAMN04488516_102231, A0A1H0BNC3)
  shikimate + NADP(+) = 3-dehydroshikimate + NADPH + H(+) [RHEA:17737]
Step 5 of 7: shikimate kinase (EC 2.7.1.71). Genes: aroK (SAMN04488516_102289, A0A1H0BTX7), aroK (SAMN04488516_1043, A0A1H0D2I4)
  shikimate + ATP = 3-phosphoshikimate + ADP + H(+) [RHEA:13121]
Step 6 of 7: 3-phosphoshikimate 1-carboxyvinyltransferase (EC 2.5.1.19). Genes: aroA (SAMN04488516_102185, A0A1H0BIJ5)
  3-phosphoshikimate + phosphoenolpyruvate = 5-O-(1-carboxyvinyl)-3-phosphoshikimate + phosphate [RHEA:21256]
Step 7 of 7: chorismate synthase (EC 4.2.3.5). Genes: aroC (SAMN04488516_102288, A0A1H0BTY1)
  5-O-(1-carboxyvinyl)-3-phosphoshikimate = chorismate + phosphate [RHEA:21020]
